Heme biosynthesis in Pontibacillus chungwhensis HN14

Genome GCF_030166655.1 (Bacilli); 11 of 14 orthologous groups present.

- GlnS, Glutamyl-tRNA synthetase (COG0008; EC 6.1.1.17): QNI29_RS00615 (WP_231419846.1, 489 aa)
  tRNA(Glu) + L-glutamate + ATP = L-glutamyl-tRNA(Glu) + AMP + diphosphate
- HemA, Glutamyl-tRNA reductase (COG0373; EC 1.2.1.70): QNI29_RS15410 (WP_231417367.1, 456 aa)
  (S)-4-amino-5-oxopentanoate + tRNA(Glu) + NADP(+) = L-glutamyl-tRNA(Glu) + NADPH + H(+)
- HemL, Glutamate-1-semialdehyde aminotransferase (COG0001; EC 5.4.3.8): QNI29_RS03120 (WP_231419361.1, 431 aa), QNI29_RS15385 (WP_231417607.1, 427 aa)
  (S)-4-amino-5-oxopentanoate = 5-aminolevulinate
- HemB, Delta-aminolevulinic acid dehydratase (porphobilinogen synthase) (COG0113; EC 4.2.1.24): QNI29_RS15390 (WP_231417363.1, 326 aa)
  2 5-aminolevulinate = porphobilinogen + 2 H2O + H(+)
- HemC, Porphobilinogen deaminase (COG0181; EC 2.5.1.61): QNI29_RS15400 (WP_231417365.1, 309 aa)
  4 porphobilinogen + H2O = hydroxymethylbilane + 4 NH4(+)
- HemD, Uroporphyrinogen-III synthase (COG1587; EC 4.2.1.75): QNI29_RS15395 (WP_231417364.1, 259 aa)
  hydroxymethylbilane = uroporphyrinogen III + H2O
- HemE, Uroporphyrinogen-III decarboxylase (COG0407; EC 4.1.1.37): QNI29_RS04595 (WP_231418755.1, 345 aa)
  uroporphyrinogen III + 4 H(+) = coproporphyrinogen III + 4 CO2
- HemN, Coproporphyrinogen III oxidase, SAM-dependent (COG0635; EC 1.3.98.3): QNI29_RS14780 (WP_231417256.1, 382 aa)
  coproporphyrinogen III + 2 S-adenosyl-L-methionine = protoporphyrinogen IX + 2 5'-deoxyadenosine + 2 L-methionine + 2 CO2
- FldA, Protoporphyrinogen IX dehydrogenase (menaquionone) (COG0716; EC 1.3.5.3): QNI29_RS13050 (WP_231416943.1, 155 aa)
  protoporphyrinogen IX + 3 a quinone = protoporphyrin IX + 3 a quinol
- HemY, Protoporphyrinogen IX oxidase (COG1232; EC 1.3.3.4): QNI29_RS04605 (WP_231418706.1, 469 aa)
  protoporphyrinogen IX + 3 O2 = protoporphyrin IX + 3 H2O2
- HemH, Protoheme ferro-lyase (ferrochelatase) (COG0276; EC 4.99.1.1): QNI29_RS04600 (WP_231418705.1, 310 aa)
Not found in this genome: HemF (COG0408), HemJ (COG1981), CysG2 (COG1648)
